# Phosphatidylinositol signaling system - Opisthorchis viverrini (Southeast Asian liver fluke)
KEGG pathway ovi04070
Organism: Opisthorchis viverrini (Southeast Asian liver fluke) (Eukaryotes > Animals > other Protostomes > Flatworms)
Derived from the reference map by orthology, which does not show that the pathway is active here.
Only part of this genome's gene assignments is listed here.
Class: Environmental Information Processing > Signal transduction

## Reactions
* 1D-myo-Inositol 3-phosphate => myo-Inositol. 1D-myo-Inositol 3-phosphate + H2O <=> myo-Inositol + Orthophosphate (R01187, EC 3.1.3.25). Catalysed by myo-inositol-1(or 4)-monophosphatase: T265_13808.
* myo-Inositol + CDP-diacylglycerol => 1-Phosphatidyl-D-myo-inositol. CDP-diacylglycerol + myo-Inositol <=> CMP + 1-Phosphatidyl-D-myo-inositol (R01802, EC 2.7.8.11). Catalysed by CDP-diacylglycerol--inositol 3-phosphatidyltransferase: T265_11824, T265_12624.
* 1-Phosphatidyl-D-myo-inositol => 1,2-Diacyl-sn-glycerol + Inositol 1-phosphate. 1-Phosphatidyl-D-myo-inositol + H2O <=> Inositol 1-phosphate + 1,2-Diacyl-sn-glycerol (R03332, EC 3.1.4.11). Catalysed by phosphatidylinositol phospholipase C, beta: T265_05106.
* Inositol 1-phosphate => myo-Inositol. Inositol 1-phosphate + H2O <=> myo-Inositol + Orthophosphate (R01185, EC 3.1.3.25). Catalysed by myo-inositol-1(or 4)-monophosphatase: T265_13808.
* 1,2-Diacyl-sn-glycerol => Phosphatidate. ATP + 1,2-Diacyl-sn-glycerol <=> ADP + Phosphatidate (R02240, EC 2.7.1.107). Catalysed by diacylglycerol kinase (ATP): T265_01519, T265_13894, T265_14270.
* 1-Phosphatidyl-D-myo-inositol => 1-Phosphatidyl-1D-myo-inositol 4-phosphate. ATP + 1-Phosphatidyl-D-myo-inositol <=> ADP + 1-Phosphatidyl-1D-myo-inositol 4-phosphate (R03361, EC 2.7.1.67). Catalysed by phosphatidylinositol 4-kinase A: T265_00423; phosphatidylinositol 4-kinase type 2: T265_02014; phosphatidylinositol 4-kinase B: T265_02744.
* 1-Phosphatidyl-1D-myo-inositol 4-phosphate => 1-Phosphatidyl-D-myo-inositol 4,5-bisphosphate. ATP + 1-Phosphatidyl-1D-myo-inositol 4-phosphate <=> ADP + 1-Phosphatidyl-D-myo-inositol 4,5-bisphosphate (R03469, EC 2.7.1.68). Catalysed by 1-phosphatidylinositol-4-phosphate 5-kinase: T265_10197.
* 1-Phosphatidyl-D-myo-inositol 4,5-bisphosphate => D-myo-Inositol 1,4,5-trisphosphate + 1,2-Diacyl-sn-glycerol. 1-Phosphatidyl-D-myo-inositol 4,5-bisphosphate + H2O <=> D-myo-Inositol 1,4,5-trisphosphate + 1,2-Diacyl-sn-glycerol (R03435, EC 3.1.4.11). Catalysed by phosphatidylinositol phospholipase C, beta: T265_05106.
* D-myo-Inositol 1,4,5-trisphosphate => 1D-myo-Inositol 1,4-bisphosphate. D-myo-Inositol 1,4,5-trisphosphate + H2O <=> 1D-myo-Inositol 1,4-bisphosphate + Orthophosphate (R03394, EC 3.1.3.56). Catalysed by inositol polyphosphate 5-phosphatase INPP5A: T265_14953.
* 1D-myo-Inositol 1,4-bisphosphate => myo-Inositol 4-phosphate. 1D-myo-Inositol 1,3,4-trisphosphate + H2O <=> D-myo-Inositol 3,4-bisphosphate + Orthophosphate (R03427, EC 3.1.3.57). Catalysed by inositol polyphosphate 1-phosphatase: T265_04718.
* myo-Inositol 4-phosphate => myo-Inositol. myo-Inositol 4-phosphate + H2O <=> myo-Inositol + Orthophosphate (R01186, EC 3.1.3.25). Catalysed by myo-inositol-1(or 4)-monophosphatase: T265_13808.
* D-myo-Inositol 1,4,5-trisphosphate => 1D-myo-Inositol 1,3,4,5-tetrakisphosphate. ATP + D-myo-Inositol 1,4,5-trisphosphate <=> ADP + 1D-myo-Inositol 1,3,4,5-tetrakisphosphate (R03433, EC 2.7.1.127). Catalysed by 1D-myo-inositol-triphosphate 3-kinase: T265_07802.
* 1D-myo-Inositol 1,3,4,5-tetrakisphosphate => 1D-myo-Inositol 1,3,4-trisphosphate. 1D-myo-Inositol 1,3,4,5-tetrakisphosphate + H2O <=> 1D-myo-Inositol 1,3,4-trisphosphate + Orthophosphate (R03430, EC 3.1.3.56). Catalysed by inositol polyphosphate 5-phosphatase INPP5A: T265_14953.
* 1D-myo-Inositol 1,3,4-trisphosphate => D-myo-Inositol 3,4-bisphosphate. 1D-myo-Inositol 1,4-bisphosphate + H2O <=> myo-Inositol 4-phosphate + Orthophosphate (R03393, EC 3.1.3.57). Catalysed by inositol polyphosphate 1-phosphatase: T265_04718.
* 1D-myo-Inositol 1,3,4-trisphosphate => 1D-myo-Inositol 1,3,4,6-tetrakisphosphate. ATP + 1D-myo-Inositol 1,3,4-trisphosphate <=> ADP + 1D-myo-Inositol 1,3,4,6-tetrakisphosphate (R03429, EC 2.7.1.159). Catalysed by inositol-1,3,4-trisphosphate 5/6-kinase / inositol-tetrakisphosphate 1-kinase: T265_09366, T265_09369.
* 1D-myo-Inositol 1,3,4,6-tetrakisphosphate => 1D-myo-Inositol 1,3,4,5,6-pentakisphosphate. ATP + 1D-myo-Inositol 1,3,4,6-tetrakisphosphate <=> ADP + 1D-myo-Inositol 1,3,4,5,6-pentakisphosphate (R03478, EC 2.7.1.140). Catalysed by inositol-polyphosphate multikinase: T265_03185, T265_14432.
* 1D-myo-Inositol 1,3,4,5,6-pentakisphosphate => Phytic acid. Phytic acid + ADP <=> 1D-myo-Inositol 1,3,4,5,6-pentakisphosphate + ATP (R05202, EC 2.7.1.158). Catalysed by inositol-pentakisphosphate 2-kinase: T265_05558.
* Phytic acid => 1-Diphosinositol pentakisphosphate. ATP + Phytic acid <=> ADP + 1-Diphosinositol pentakisphosphate (R05799, EC 2.7.4.24). Catalysed by inositol-hexakisphosphate/diphosphoinositol-pentakisphosphate 1-kinase: T265_00972.
* 5-PP-InsP5 => 1D-myo-Inositol 1,5-bis(diphosphate) 2,3,4,6-tetrakisphosphate. ATP + 5-PP-InsP5 <=> ADP + 1D-myo-Inositol 1,5-bis(diphosphate) 2,3,4,6-tetrakisphosphate (R08964, EC 2.7.4.24). Catalysed by inositol-hexakisphosphate/diphosphoinositol-pentakisphosphate 1-kinase: T265_00972.
* 1D-myo-Inositol 1,3,4,5-tetrakisphosphate => 1D-myo-Inositol 1,3,4,5,6-pentakisphosphate. ATP + 1D-myo-Inositol 1,3,4,5-tetrakisphosphate <=> ADP + 1D-myo-Inositol 1,3,4,5,6-pentakisphosphate (R10953, EC 2.7.1.151). Catalysed by inositol-polyphosphate multikinase: T265_03185, T265_14432.
* D-myo-Inositol 1,4,5-trisphosphate => 1D-myo-Inositol 1,4,5,6-tetrakisphosphate. ATP + D-myo-Inositol 1,4,5-trisphosphate <=> ADP + 1D-myo-Inositol 1,4,5,6-tetrakisphosphate (R05800, EC 2.7.1.151). Catalysed by inositol-polyphosphate multikinase: T265_03185, T265_14432.
* 1D-myo-Inositol 1,4,5,6-tetrakisphosphate => 1D-myo-Inositol 1,3,4,5,6-pentakisphosphate. ATP + 1D-myo-Inositol 1,4,5,6-tetrakisphosphate <=> ADP + 1D-myo-Inositol 1,3,4,5,6-pentakisphosphate (R05801, EC 2.7.1.151). Catalysed by inositol-polyphosphate multikinase: T265_03185, T265_14432.
* 1-Phosphatidyl-D-myo-inositol 4,5-bisphosphate => 1-Phosphatidyl-1D-myo-inositol 4-phosphate. 1-Phosphatidyl-D-myo-inositol 4,5-bisphosphate + H2O <=> 1-Phosphatidyl-1D-myo-inositol 4-phosphate + Orthophosphate (R04404, EC 3.1.3.36). Catalysed by inositol polyphosphate 5-phosphatase INPP5B/F: T265_11288; inositol polyphosphate 5-phosphatase INPP5E: T265_05093; synaptojanin: T265_13046.
* 1-Phosphatidyl-1D-myo-inositol 4-phosphate => 1-Phosphatidyl-1D-myo-inositol 3,4-bisphosphate. ATP + 1-Phosphatidyl-1D-myo-inositol 4-phosphate <=> ADP + 1-Phosphatidyl-1D-myo-inositol 3,4-bisphosphate (R05795, EC 2.7.1.154). Catalysed by phosphatidylinositol-4-phosphate 3-kinase: T265_02553.
* 1-Phosphatidyl-1D-myo-inositol 3-phosphate => 1-Phosphatidyl-D-myo-inositol. 1-Phosphatidyl-1D-myo-inositol 3-phosphate + H2O <=> 1-Phosphatidyl-D-myo-inositol + Orthophosphate (R03363, EC 3.1.3.67). Catalysed by phosphatidylinositol-3,4,5-trisphosphate 3-phosphatase and dual-specificity protein phosphatase PTEN: T265_07686.
* 1-Phosphatidyl-D-myo-inositol => 1-Phosphatidyl-1D-myo-inositol 3-phosphate. ATP + 1-Phosphatidyl-D-myo-inositol <=> ADP + 1-Phosphatidyl-1D-myo-inositol 3-phosphate (R03362, EC 2.7.1.137, 2.7.1.154). Catalysed by phosphatidylinositol 3-kinase: T265_03302; phosphatidylinositol-4-phosphate 3-kinase: T265_02553.
* 1-Phosphatidyl-1D-myo-inositol 3,5-bisphosphate => 1-Phosphatidyl-1D-myo-inositol 5-phosphate. 1-Phosphatidyl-1D-myo-inositol 3,5-bisphosphate + H2O <=> 1-Phosphatidyl-1D-myo-inositol 5-phosphate + Orthophosphate (R10928, EC 3.1.3.95). Catalysed by myotubularin-related protein 1/2: T265_00177; myotubularin-related protein 3/4: T265_12726; myotubularin-related protein 6/7/8: T265_09881; myotubularin-related protein 14: T265_08371.
* 1-Phosphatidyl-1D-myo-inositol 5-phosphate => 1-Phosphatidyl-D-myo-inositol 4,5-bisphosphate. ATP + 1-Phosphatidyl-1D-myo-inositol 5-phosphate <=> ADP + 1-Phosphatidyl-D-myo-inositol 4,5-bisphosphate (R05803, EC 2.7.1.149). Catalysed by 1-phosphatidylinositol-5-phosphate 4-kinase: T265_07997, T265_11926.
* 1-Phosphatidyl-D-myo-inositol 4,5-bisphosphate => Phosphatidylinositol-3,4,5-trisphosphate. ATP + 1-Phosphatidyl-D-myo-inositol 4,5-bisphosphate <=> ADP + Phosphatidylinositol-3,4,5-trisphosphate (R04545, EC 2.7.1.153). Catalysed by phosphatidylinositol-4,5-bisphosphate 3-kinase catalytic subunit alpha/beta/delta: T265_11834.
* Phosphatidylinositol-3,4,5-trisphosphate => 1-Phosphatidyl-D-myo-inositol 4,5-bisphosphate. Phosphatidylinositol-3,4,5-trisphosphate + H2O <=> 1-Phosphatidyl-D-myo-inositol 4,5-bisphosphate + Orthophosphate (R04513, EC 3.1.3.67). Catalysed by phosphatidylinositol-3,4,5-trisphosphate 3-phosphatase and dual-specificity protein phosphatase PTEN: T265_07686.
* 1-Phosphatidyl-D-myo-inositol 4,5-bisphosphate => 1-Phosphatidyl-1D-myo-inositol 5-phosphate. 1-Phosphatidyl-D-myo-inositol 4,5-bisphosphate + H2O <=> 1-Phosphatidyl-1D-myo-inositol 5-phosphate + Orthophosphate (R08981, EC 3.1.3.78). Catalysed by phosphatidylinositol-4,5-bisphosphate 4-phosphatase: T265_09562, T265_11868.
* Phosphatidylinositol-3,4,5-trisphosphate => 1-Phosphatidyl-1D-myo-inositol 3,4-bisphosphate. Phosphatidylinositol-3,4,5-trisphosphate + H2O <=> 1-Phosphatidyl-1D-myo-inositol 3,4-bisphosphate + Orthophosphate (R09827, EC 3.1.3.36). Catalysed by inositol polyphosphate 5-phosphatase INPP5B/F: T265_11288; inositol polyphosphate 5-phosphatase INPP5E: T265_05093; synaptojanin: T265_13046.
* 1-Phosphatidyl-1D-myo-inositol 4-phosphate => 1,2-Diacyl-sn-glycerol + 1D-myo-Inositol 1,4-bisphosphate. 1-Phosphatidyl-1D-myo-inositol 4-phosphate + H2O <=> 1D-myo-Inositol 1,4-bisphosphate + 1,2-Diacyl-sn-glycerol (R10952, EC 3.1.4.11). Catalysed by phosphatidylinositol phospholipase C, beta: T265_05106.
* 1-Phosphatidyl-1D-myo-inositol 4-phosphate => 1-Phosphatidyl-D-myo-inositol. 1-Phosphatidyl-1D-myo-inositol 4-phosphate + H2O <=> 1-Phosphatidyl-D-myo-inositol + Orthophosphate (R11680, EC 3.1.3.-). Catalysed by phosphatidylinositol 4-phosphatase: T265_01406.

## Other genes on the map
* T265_00492: hypothetical protein [K02183]
* T265_04609: hypothetical protein [K02183]
* T265_06884: hypothetical protein [K02183]
* T265_06886: hypothetical protein [K02183]
* T265_07777: hypothetical protein [K02183]
* T265_07946: hypothetical protein [K02183]
* T265_08749: hypothetical protein [K02183]
* T265_12934: hypothetical protein [K02183]
* T265_13247: hypothetical protein [K02183]
* T265_13547: hypothetical protein [K02183]
* T265_13608: hypothetical protein [K02183]
* T265_14277: hypothetical protein [K02183]
* T265_14804: hypothetical protein [K02183]
* T265_10261: hypothetical protein [K15759; EC 3.1.3.7]
* T265_00253: hypothetical protein [K19662; EC 2.7.11.13]
